Cobalamine/B12 biosynthesis in Desulfofarcimen acetoxidans DSM 771

Genome GCF_000024205.1 (Clostridia); 20 of 24 orthologous groups present.

- CysG, Uroporphyrinogen-III C-methyltransferase (COG0007; EC 2.1.1.107): DTOX_RS06030 (WP_015756849.1, 505 aa)
- CobF, Precorrin-2 methylase (COG2243; EC 2.1.1.130): DTOX_RS02720 (WP_015756193.1, 240 aa), DTOX_RS06270 (WP_015756890.1, 236 aa)
- CobJ, Precorrin-3B methylase (COG1010; EC 2.1.1.131): DTOX_RS06285 (WP_015756893.1, 240 aa)
- CobM, Precorrin-4 methylase (COG2875; EC 2.1.1.133;EC 2.1.1.271): DTOX_RS02355 (WP_015756122.1, 270 aa), DTOX_RS06275 (WP_015756891.1, 248 aa)
- CobK, Precorrin-6x reductase (COG2099; EC 1.3.1.54): DTOX_RS06290 (WP_015756894.1, 256 aa), DTOX_RS13380 (WP_042315840.1, 259 aa)
- CobL, Precorrin-6B methylase 1 (COG2241; EC 2.1.1.132): DTOX_RS06260 (WP_015756888.1, 235 aa)
- CobL, Precorrin-6B methylase 2 (COG2242; EC 2.1.1.132): DTOX_RS06265 (WP_015756889.1, 202 aa)
- CobH, Precorrin-8X methylmutase CbiC/CobH (COG2082; EC 5.4.99.61): DTOX_RS06295 (WP_015756895.1, 207 aa)
- CobB, Cobyrinic acid a,c-diamide synthase (COG1797; EC 6.3.5.9;EC6.3.5.11): DTOX_RS00400 (WP_012813493.1, 469 aa), DTOX_RS15000 (WP_015758535.1, 464 aa)
- BtuR, ATP:corrinoid adenosyltransferase (COG2109; EC 2.5.1.17): DTOX_RS00550 (WP_012813523.1, 179 aa), DTOX_RS09360 (WP_015757454.1, 183 aa), DTOX_RS09615 (WP_015757500.1, 179 aa)
- CobQ, Cobyric acid synthase (COG1492; EC 6.3.5.10): DTOX_RS15010 (WP_015758537.1, 515 aa)
- CbiB, Cobalamin biosynthesis protein CobD/CbiB (COG1270; EC 6.3.1.10): DTOX_RS15005 (WP_015758536.1, 336 aa)
- CobU, Adenosyl cobinamide kinase/adenosyl cobinamide phosphate guanylyltransferase (COG2087; EC 2.7.7.62;EC 2.7.1.156): DTOX_RS15015 (WP_015758538.1, 188 aa)
- CobS, Cobalamin synthase CobS (adenosylcobinamide-GDP ribazoletransferase) (COG0368; EC 2.7.8.26): DTOX_RS14995 (WP_015758534.1, 253 aa)
- CbiK, Cobalamin biosynthesis protein CbiK, Co2+ chelatase (COG4822; EC 4.99.1.3): DTOX_RS02740 (WP_015756197.1, 315 aa)
- SirB, Sirohydrochlorin ferrochelatase (COG2138; EC 4.99.1.3): DTOX_RS13075 (WP_015758157.1, 1208 aa), DTOX_RS18105 (WP_015759123.1, 125 aa)
- CbiG, Cobalt-precorrin 5A hydrolase (COG2073; EC 3.7.1.12): DTOX_RS06280 (WP_015756892.1, 368 aa)
- CbiD, Cobalt-precorrin-5B methyltransferase (COG1903; EC 2.1.1.195): DTOX_RS06255 (WP_015756887.1, 373 aa)
- CobT, NaMN:DMB phosphoribosyltransferase (COG2038; EC 2.4.2.21): DTOX_RS17405 (WP_015758980.1, 354 aa)
- CbiZ, Adenosylcobinamide hydrolase (COG1865; EC 3.5.1.90): DTOX_RS09610 (WP_015757499.1, 245 aa)
Not found in this genome: CobN (COG1429), CobT2 (COG4547), PduO (COG2096), CobY (COG2266)
